Nitrogen metabolism - Shewanella acanthi
KEGG pathway sach00910
Organism: Shewanella acanthi (Prokaryotes > Bacteria > other Gammaproteobacteria > Shewanella)
Derived from the reference map by orthology, which does not show that the pathway is active here.
Only part of this genome's gene assignments is listed here.
Class: Metabolism > Energy metabolism

Dissimilatory nitrate reduction, nitrate => ammonia (module M00530, complete in this genome)
(1) Nitrate => Nitrite. Nitrite + Acceptor + H2O <=> Nitrate + Reduced acceptor (R00798, EC 1.7.99.-). Catalysed by nitrate reductase (cytochrome): napA (K0H61_09350), napA (K0H61_14460). Alternatively: 2 Ferrocytochrome + Nitrate <=> 2 Ferricytochrome + Nitrite + H2O (R03071, EC 1.9.6.1). Catalysed by nitrate reductase (cytochrome): napA.
(2) Nitrite => Ammonia. Ammonia + 3 NAD+ + 2 H2O <=> Nitrite + 3 NADH + 3 H+ (R00787, EC 1.7.1.15). Catalysed by nitrite reductase (NADH) large subunit: nirB (K0H61_16920); nitrite reductase (NADH) small subunit: nirD (K0H61_16925). Alternatively: Ammonia + 2 H2O + 6 Ferricytochrome c <=> Nitrite + 6 Ferrocytochrome c + 6 H+ (R05712, EC 1.7.2.2). Catalysed by nitrite reductase (cytochrome c-552): K0H61_12520.

Further reactions
  Ammonia => L-Glutamine. ATP + L-Glutamate + Ammonia <=> ADP + Orthophosphate + L-Glutamine (R00253, EC 6.3.1.2). Catalysed by glutamine synthetase: glnA (K0H61_01165), K0H61_13090.
  L-Glutamate <=> Ammonia. L-Glutamate + NAD+ + H2O <=> 2-Oxoglutarate + Ammonia + NADH + H+ (R00243, EC 1.4.1.2). Catalysed by glutamate dehydrogenase: K0H61_07755.
  L-Glutamate <=> Ammonia. L-Glutamate + NADP+ + H2O <=> 2-Oxoglutarate + Ammonia + NADPH + H+ (R00248, EC 1.4.1.13). Catalysed by glutamate synthase (NADPH) large chain: gltB (K0H61_12845).
  L-Glutamine => L-Glutamate. 2 L-Glutamate + NADP+ <=> L-Glutamine + 2-Oxoglutarate + NADPH + H+ (R00114, EC 1.4.1.13). Catalysed by glutamate synthase (NADPH) large chain: gltB.
  CO2 => HCO3-. HCO3- + H+ <=> CO2 + H2O (R10092, EC 4.2.1.1). Catalysed by carbonic anhydrase: can (K0H61_08220).
  Hydroxylamine => Ammonia. Ammonia + NAD+ + H2O <=> Hydroxylamine + NADH + H+ (R00143, EC 1.7.99.1). Catalysed by hydroxylamine reductase: hcp (K0H61_12655).

Modules complete in this genome
  Dissimilatory nitrate reduction, nitrate => ammonia (M00530)
